Aromatic Compounds Degradation, B Ketoadipate pathway in Mycobacterium noviomagense DSM 45145
Subsystem of EMBL GEMs Mycobacterium noviomagense DSM 45145, a genome-scale metabolic model of Mycobacterium noviomagense DSM 45145. It holds 5 reactions and 7 genes.
The model file names no subsystems; reactions are grouped by the subsystem or pathway that their identifiers have in BiGG, VMH, KEGG or MetaCyc, so a group may be only a fragment of its pathway.

1. Protocatechuate 3 4 dioxygenase, EC 1.13.11.3
   O2 + 3,4-Dihydroxybenzoate → 2 H+ + Cis,cis-Butadiene-1,2,4-tricarboxylate  (cytosol)
   Genes: WP_083086715.1 and WP_083086716.1

2. MUCCY kt, EC 5.5.1.2
   H+ + Cis,cis-Butadiene-1,2,4-tricarboxylate → 4-Carboxymuconolactone  (cytosol)
   Genes: WP_083086717.1

3. 4CMLCL kt, EC 4.1.1.44
   H+ + 4-Carboxymuconolactone → CO2 + 5-Oxo-4,5-dihydrofuran-2-acetate  (cytosol)
   Genes: WP_083087437.1

4. 3-oxoadipate enol-lactone hydrolase, EC 3.1.1.24
   H2O + 5-Oxo-4,5-dihydrofuran-2-acetate → H+ + 3-Oxoadipate  (cytosol)
   Genes: WP_083086718.1

5. 3-oxoadipate CoA-transferase, EC 2.8.3.6
   Succinyl-CoA + 3-Oxoadipate → 3-Oxoadipyl-CoA + Succinate  (cytosol)
   Genes: WP_083086720.1 and WP_083086722.1

Genes: WP_083086720.1, WP_083086722.1, WP_083087437.1, WP_083086717.1, WP_083086718.1, WP_083086715.1, WP_083086716.1